L-histidine biosynthesis in Arcobacter nitrofigilis DSM 7299

Class: Amino-acid biosynthesis. Proteins placed by automatic annotation (unreviewed entries).

Sub-pathway: L-histidine from 5-phospho-alpha-D-ribose 1-diphosphate
Step 1 of 9: ATP phosphoribosyltransferase (EC 2.4.2.17). Genes: hisG (Arnit_0545, D5UZH3)
  1-(5-phospho-beta-D-ribosyl)-ATP + diphosphate = 5-phospho-alpha-D-ribose 1-diphosphate + ATP [RHEA:18473]
Step 3 of 9: phosphoribosyl-AMP cyclohydrolase (EC 3.5.4.19); phosphoribosyl-ATP diphosphatase (EC 3.6.1.31). Genes: ribA (Arnit_1041, D5V3C2), hisI (Arnit_0254, D5V4V8)
  1-(5-phospho-beta-D-ribosyl)-5'-AMP + H2O = 1-(5-phospho-beta-D-ribosyl)-5-[(5-phospho-beta-D-ribosylamino)methylideneamino]imidazole-4-carboxamide [RHEA:20049]
  1-(5-phospho-beta-D-ribosyl)-ATP + H2O = 1-(5-phospho-beta-D-ribosyl)-5'-AMP + diphosphate + H(+) [RHEA:22828]
Step 4 of 9: 1-(5-phosphoribosyl)-5-[(5-phosphoribosylamino)methylideneamino]imidazole-4-carboxamide isomerase (EC 5.3.1.16). Genes: hisA (Arnit_0723, D5V2F5)
  1-(5-phospho-beta-D-ribosyl)-5-[(5-phospho-beta-D-ribosylamino)methylideneamino]imidazole-4-carboxamide = 5-[(5-phospho-1-deoxy-D-ribulos-1-ylimino)methylamino]-1-(5-phospho-beta-D-ribosyl)imidazole-4-carboxamide [RHEA:15469]
Step 5 of 9: imidazole glycerol-phosphate synthase (EC 4.3.2.10). Genes: hisF (Arnit_0152, D5V486)
  5-[(5-phospho-1-deoxy-D-ribulos-1-ylimino)methylamino]-1-(5-phospho-beta-D-ribosyl)imidazole-4-carboxamide + L-glutamine = D-erythro-1-(imidazol-4-yl)glycerol 3-phosphate + 5-amino-1-(5-phospho-beta-D-ribosyl)imidazole-4-carboxamide + L-glutamate + H(+) [RHEA:24793]
Step 5 of 9: imidazole glycerol-phosphate synthase (EC 4.3.2.10); glutaminase (EC 3.5.1.2). Genes: hisH (Arnit_0725, D5V2F7)
  5-[(5-phospho-1-deoxy-D-ribulos-1-ylimino)methylamino]-1-(5-phospho-beta-D-ribosyl)imidazole-4-carboxamide + L-glutamine = D-erythro-1-(imidazol-4-yl)glycerol 3-phosphate + 5-amino-1-(5-phospho-beta-D-ribosyl)imidazole-4-carboxamide + L-glutamate + H(+) [RHEA:24793]
  L-glutamine + H2O = L-glutamate + NH4(+) [RHEA:15889]
Step 6 of 9: imidazoleglycerol-phosphate dehydratase (EC 4.2.1.19). Genes: hisB (Arnit_1955, D5UZZ7)
  D-erythro-1-(imidazol-4-yl)glycerol 3-phosphate = 3-(imidazol-4-yl)-2-oxopropyl phosphate + H2O [RHEA:11040]
Step 7 of 9: histidinol-phosphate transaminase (EC 2.6.1.9). Genes: hisC (Arnit_0429, D5V5Q8)
  L-histidinol phosphate + 2-oxoglutarate = 3-(imidazol-4-yl)-2-oxopropyl phosphate + L-glutamate [RHEA:23744]
Step 8 of 9: histidinol-phosphatase (EC 3.1.3.15). Genes: Arnit_2632 (D5V6L0)
  L-histidinol phosphate + H2O = L-histidinol + phosphate [RHEA:14465]
Step 9 of 9: histidinol dehydrogenase (EC 1.1.1.23). Genes: hisD (Arnit_0643, D5V275)
  L-histidinol + 2 NAD(+) + H2O = L-histidine + 2 NADH + 3 H(+) [RHEA:20641]
